Valine, leucine and isoleucine biosynthesis - Desulfarculus baarsii
KEGG pathway dbr00290
Organism: Desulfarculus baarsii (Prokaryotes > Bacteria > Thermodesulfobacteriota > Desulfarculus)
Derived from the reference map by orthology, which does not show that the pathway is active here.
Class: Metabolism > Amino acid metabolism

[Valine/isoleucine biosynthesis, pyruvate => valine / 2-oxobutanoate => isoleucine (module M00019, complete in this genome)]
1) Pyruvate => (S)-2-Acetolactate. (S)-2-Acetolactate + CO2 <=> 2 Pyruvate (R00226, EC 2.2.1.6). Catalysed by acetolactate synthase I/II/III large subunit: Deba_0336; acetolactate synthase I/III small subunit: Deba_0337.
2) (S)-2-Acetolactate <=> 3-Hydroxy-3-methyl-2-oxobutanoic acid (R05071, EC 1.1.1.86). Catalysed by ketol-acid reductoisomerase: Deba_0338.
3) 3-Hydroxy-3-methyl-2-oxobutanoic acid <=> (R)-2,3-Dihydroxy-3-methylbutanoate. (R)-2,3-Dihydroxy-3-methylbutanoate + NADP+ <=> 3-Hydroxy-3-methyl-2-oxobutanoic acid + NADPH + H+ (R04440, EC 1.1.1.86). Catalysed by ketol-acid reductoisomerase: Deba_0338.
* Alternative to steps 2-3: (S)-2-Acetolactate => (R)-2,3-Dihydroxy-3-methylbutanoate. (R)-2,3-Dihydroxy-3-methylbutanoate + NADP+ <=> (S)-2-Acetolactate + NADPH + H+ (R04439, EC 1.1.1.86). Catalysed by ketol-acid reductoisomerase: Deba_0338.
4) (R)-2,3-Dihydroxy-3-methylbutanoate => 3-Methyl-2-oxobutanoic acid. (R)-2,3-Dihydroxy-3-methylbutanoate <=> 3-Methyl-2-oxobutanoic acid + H2O (R04441, EC 4.2.1.9). Catalysed by dihydroxy-acid dehydratase: Deba_0335.
5) 3-Methyl-2-oxobutanoic acid => L-Valine. L-Valine + 2-Oxoglutarate <=> 3-Methyl-2-oxobutanoic acid + L-Glutamate (R01214, EC 2.6.1.42). Catalysed by branched-chain amino acid aminotransferase: Deba_0847.
6) New starting compound: 2-Oxobutanoate => (S)-2-Aceto-2-hydroxybutanoate. Pyruvate + 2-Oxobutanoate <=> (S)-2-Aceto-2-hydroxybutanoate + CO2 (R08648, EC 2.2.1.6). Catalysed by acetolactate synthase I/II/III large subunit: Deba_0336; acetolactate synthase I/III small subunit: Deba_0337.
7) (S)-2-Aceto-2-hydroxybutanoate <=> (R)-3-Hydroxy-3-methyl-2-oxopentanoate (R05069, EC 1.1.1.86). Catalysed by ketol-acid reductoisomerase: Deba_0338.
8) (R)-3-Hydroxy-3-methyl-2-oxopentanoate <=> (R)-2,3-Dihydroxy-3-methylpentanoate. (R)-2,3-Dihydroxy-3-methylpentanoate + NADP+ <=> (R)-3-Hydroxy-3-methyl-2-oxopentanoate + NADPH + H+ (R05068, EC 1.1.1.86). Catalysed by ketol-acid reductoisomerase: Deba_0338.
9) (R)-2,3-Dihydroxy-3-methylpentanoate => (S)-3-Methyl-2-oxopentanoic acid. (R)-2,3-Dihydroxy-3-methylpentanoate <=> (S)-3-Methyl-2-oxopentanoic acid + H2O (R05070, EC 4.2.1.9). Catalysed by dihydroxy-acid dehydratase: Deba_0335.
10) (S)-3-Methyl-2-oxopentanoic acid => L-Isoleucine. L-Isoleucine + 2-Oxoglutarate <=> (S)-3-Methyl-2-oxopentanoic acid + L-Glutamate (R02199, EC 2.6.1.42). Catalysed by branched-chain amino acid aminotransferase: Deba_0847.

[Leucine biosynthesis, 2-oxoisovalerate => 2-oxoisocaproate (module M00432, complete in this genome)]
1) 3-Methyl-2-oxobutanoic acid + Acetyl-CoA => alpha-Isopropylmalate. alpha-Isopropylmalate + CoA <=> Acetyl-CoA + 3-Methyl-2-oxobutanoic acid + H2O (R01213, EC 2.3.3.13). Catalysed by 2-isopropylmalate synthase: Deba_0753, Deba_0943.
2) alpha-Isopropylmalate <=> (2R,3S)-3-Isopropylmalate. alpha-Isopropylmalate <=> 2-Isopropylmaleate + H2O (R03968, EC 4.2.1.33). Catalysed by 3-isopropylmalate/(R)-2-methylmalate dehydratase large subunit: Deba_0339; 3-isopropylmalate/(R)-2-methylmalate dehydratase small subunit: Deba_0341. Then: (2R,3S)-3-Isopropylmalate <=> 2-Isopropylmaleate + H2O (R04001, EC 4.2.1.33). Catalysed by 3-isopropylmalate/(R)-2-methylmalate dehydratase large subunit: Deba_0339; 3-isopropylmalate/(R)-2-methylmalate dehydratase small subunit: Deba_0341.
3) (2R,3S)-3-Isopropylmalate => 4-Methyl-2-oxopentanoate. (2R,3S)-3-Isopropylmalate + NAD+ <=> (2S)-2-Isopropyl-3-oxosuccinate + NADH + H+ (R04426, EC 1.1.1.85). Catalysed by 3-isopropylmalate dehydrogenase: Deba_0342. Then: 4-Methyl-2-oxopentanoate + CO2 <=> (2S)-2-Isopropyl-3-oxosuccinate (R01652). Non-enzymatic.

[Isoleucine biosynthesis, pyruvate => 2-oxobutanoate (module M00535, partly present)]
1) Pyruvate => (R)-2-Methylmalate. Reaction R07399. No gene is listed for this step.
2) (R)-2-Methylmalate => 2-Methylmaleate. (R)-2-Methylmalate <=> 2-Methylmaleate + H2O (R03896, EC 4.2.1.35). Catalysed by 3-isopropylmalate/(R)-2-methylmalate dehydratase large subunit: Deba_0339; 3-isopropylmalate/(R)-2-methylmalate dehydratase small subunit: Deba_0341.
3) 2-Methylmaleate => D-erythro-3-Methylmalate. 2-Methylmaleate + H2O <=> D-erythro-3-Methylmalate (R03898, EC 4.2.1.35). Catalysed by 3-isopropylmalate/(R)-2-methylmalate dehydratase large subunit: Deba_0339; 3-isopropylmalate/(R)-2-methylmalate dehydratase small subunit: Deba_0341.
4) D-erythro-3-Methylmalate => 2-Oxobutanoate. 2-Oxobutanoate + CO2 + NADH + H+ <=> D-erythro-3-Methylmalate + NAD+ (R00994, EC 1.1.1.85). Catalysed by 3-isopropylmalate dehydrogenase: Deba_0342.

[Further reactions]
* L-Leucine <=> 4-Methyl-2-oxopentanoate. L-Leucine + 2-Oxoglutarate <=> 4-Methyl-2-oxopentanoate + L-Glutamate (R01090, EC 2.6.1.42). Catalysed by branched-chain amino acid aminotransferase: Deba_0847.

[Modules complete in this genome]
* Valine/isoleucine biosynthesis, pyruvate => valine / 2-oxobutanoate => isoleucine (M00019)
* Leucine biosynthesis, 2-oxoisovalerate => 2-oxoisocaproate (M00432)
